Phospholipid metabolism in Atractosteus spatula

Class: Lipid metabolism. Proteins placed by automatic annotation (unreviewed entries).

Other members. Genes: Plpp4 (GTO95_0006463, A0A8J7NRB0), Lpcat2 (GTO95_0011202, A0A8J7NUK8), Lpcat1 (GTO95_0004935, A0A8J7TH12)
